Protein pupylation in Natronosporangium hydrolyticum

Class: Protein modification. Proteins placed by automatic annotation (unreviewed entries).

Other members. Genes: pafA (JQS43_13335, A0A895Y4Q6)
